# One carbon pool by folate - Citrobacter amalonaticus Y19
KEGG pathway cama00670
Organism: Citrobacter amalonaticus Y19 (Prokaryotes > Bacteria > Enterobacteria > Citrobacter)
Genes are placed on KEGG's reference pathway by orthology. The organism may not use every step.
Class: Metabolism > Metabolism of cofactors and vitamins

[C1-unit interconversion, prokaryotes (module M00140, partly present)]
(1) Tetrahydrofolate <=> 5,10-Methylenetetrahydrofolate. 5,10-Methylenetetrahydrofolate + Glycine + H2O <=> Tetrahydrofolate + L-Serine (R00945, EC 2.1.2.1). Catalysed by glycine hydroxymethyltransferase: F384_14000.
(2) 5,10-Methylenetetrahydrofolate <=> 5,10-Methenyltetrahydrofolate. 5,10-Methylenetetrahydrofolate + NADP+ <=> 5,10-Methenyltetrahydrofolate + NADPH (R01220, EC 1.5.1.5). Catalysed by methylenetetrahydrofolate dehydrogenase (NADP+) / methenyltetrahydrofolate cyclohydrolase: F384_02305.
(3) 5,10-Methenyltetrahydrofolate <=> 10-Formyltetrahydrofolate. 5,10-Methenyltetrahydrofolate + H2O <=> 10-Formyltetrahydrofolate + H+ (R01655, EC 3.5.4.9). Catalysed by methylenetetrahydrofolate dehydrogenase (NADP+) / methenyltetrahydrofolate cyclohydrolase: F384_02305.
(4) 10-Formyltetrahydrofolate <=> Tetrahydrofolate. Reaction R00943. No gene is listed for this step.

[Further reactions]
- 5-Methyltetrahydrofolate <=> Tetrahydrofolate. 5-Methyltetrahydrofolate + L-Homocysteine <=> Tetrahydrofolate + L-Methionine (R00946, EC 2.1.1.13). Catalysed by 5-methyltetrahydrofolate--homocysteine methyltransferase: metH (F384_22095).
- Tetrahydrofolate <=> 5,10-Methylenetetrahydrofolate. [Protein]-S8-aminomethyldihydrolipoyllysine + Tetrahydrofolate <=> Dihydrolipoylprotein + 5,10-Methylenetetrahydrofolate + Ammonia (R04125, EC 2.1.2.10). Catalysed by glycine cleavage system T protein (aminomethyltransferase): gcvT (F384_16005).
- 5,10-Methylenetetrahydrofolate <=> Dihydrofolate. dUMP + 5,10-Methylenetetrahydrofolate <=> Dihydrofolate + dTMP (R02101, EC 2.1.1.45). Catalysed by thymidylate synthase: F384_15320.
- Dihydrofolate <=> Tetrahydrofolate. Tetrahydrofolate + NAD+ <=> Dihydrofolate + NADH + H+ (R00936, EC 1.5.1.3). Catalysed by dihydrofolate reductase: folA (F384_00260); dihydromonapterin reductase / dihydrofolate reductase: F384_06665.
- Dihydrofolate <=> Tetrahydrofolate. Tetrahydrofolate + NADP+ <=> Dihydrofolate + NADPH + H+ (R00939, EC 1.5.1.3). Catalysed by dihydrofolate reductase: folA; dihydromonapterin reductase / dihydrofolate reductase: F384_06665.
- 5,10-Methylenetetrahydrofolate => 5-Methyltetrahydrofolate. 5-Methyltetrahydrofolate + NAD+ <=> 5,10-Methylenetetrahydrofolate + NADH + H+ (R07168, EC 1.5.1.54). Catalysed by methylenetetrahydrofolate reductase (NADH): metF (F384_21675).
- 5,10-Methenyltetrahydrofolate => Folinic acid. Folinic acid <=> 5,10-Methenyltetrahydrofolate + H2O (R02300, EC 2.1.2.10). Catalysed by glycine cleavage system T protein (aminomethyltransferase): gcvT.
- Folinic acid => 5,10-Methenyltetrahydrofolate. ATP + Folinic acid + H+ <=> ADP + Orthophosphate + 5,10-Methenyltetrahydrofolate (R02301, EC 6.3.3.2). Catalysed by 5-formyltetrahydrofolate cyclo-ligase: F384_16035.
- 5,10-Methenyltetrahydrofolate => Tetrahydrofolate. 5'-Phosphoribosylglycinamide + 5,10-Methenyltetrahydrofolate + H2O <=> 5'-Phosphoribosyl-N-formylglycinamide + Tetrahydrofolate (R04326, EC 2.1.2.2). Catalysed by phosphoribosylglycinamide formyltransferase 1: purN (F384_13760).
- 10-Formyltetrahydrofolate => Tetrahydrofolate. 10-Formyltetrahydrofolate + H2O <=> Formate + Tetrahydrofolate (R00944, EC 3.5.1.10). Catalysed by formyltetrahydrofolate deformylase: F384_08215.
- 10-Formyltetrahydrofolate => Tetrahydrofolate. L-Methionyl-tRNA + 10-Formyltetrahydrofolate <=> Tetrahydrofolate + N-Formylmethionyl-tRNA (R03940, EC 2.1.2.9). Catalysed by methionyl-tRNA formyltransferase: fmt (F384_18050).
- 10-Formyltetrahydrofolate <=> Tetrahydrofolate. 10-Formyltetrahydrofolate + 5'-Phosphoribosylglycinamide <=> Tetrahydrofolate + 5'-Phosphoribosyl-N-formylglycinamide (R04325, EC 2.1.2.2). Catalysed by phosphoribosylglycinamide formyltransferase 1: purN.
- 10-Formyltetrahydrofolate <=> Tetrahydrofolate. 10-Formyltetrahydrofolate + 1-(5'-Phosphoribosyl)-5-amino-4-imidazolecarboxamide <=> Tetrahydrofolate + 1-(5'-Phosphoribosyl)-5-formamido-4-imidazolecarboxamide (R04560, EC 2.1.2.3). Catalysed by phosphoribosylaminoimidazolecarboxamide formyltransferase / IMP cyclohydrolase: purH (F384_22045).
- Folate => Tetrahydrofolate. Tetrahydrofolate + 2 NAD+ <=> Folate + 2 NADH + 2 H+ (R00937, EC 1.5.1.3). Catalysed by dihydrofolate reductase: folA.
- Folate => Tetrahydrofolate. Tetrahydrofolate + 2 NADP+ <=> Folate + 2 NADPH + 2 H+ (R00940, EC 1.5.1.3). Catalysed by dihydrofolate reductase: folA.
- Folate <=> Dihydrofolate. Dihydrofolate + NAD+ <=> Folate + NADH + H+ (R02235, EC 1.5.1.3). Catalysed by dihydrofolate reductase: folA.
- Folate <=> Dihydrofolate. Dihydrofolate + NADP+ <=> Folate + NADPH + H+ (R02236, EC 1.5.1.3). Catalysed by dihydrofolate reductase: folA.

[Modules complete in this genome]
- Tetrahydrofolate biosynthesis, GTP => THF (M00126)
- Betaine biosynthesis, choline => betaine (M00555)
- Glycine cleavage system (M00621)
